MapMan bin: Photosynthesis > photophosphorylation > photosystem II > photosynthetic acclimation > regulatory acetylation > lysine acetyltransferase (NSI)
Species: Malus domestica
Database: MapMan bin assignment (PLAZA 5.0)
Identifier: 1.1.1.5.2.1
Parent bin: Photosynthesis > photophosphorylation > photosystem II > photosynthetic acclimation > regulatory acetylation

Genes assigned to this bin (2):
- MD04G1177300
- MD12G1192400
